Organism: Mus musculus (translated from human by orthology)
Evidence: text mining, prediction, high-throughput screens or automatic expansion of pathway diagrams; not curated as such by hand

Text-mined or predicted regulation:
- Cebpb (CCAAT/enhancer-binding protein beta) induces transcription of [this gene product] [ExTRI; PMID 12509401, 12663507, 19255944]
- Cebpg (CCAAT/enhancer-binding protein gamma) induces transcription of [this gene product] [ExTRI; PMID 12509401, 12601366, 12663507]
- Ncor2 represses transcription of [this gene product] [GEREDB; PMID 15870285]
- Nr3c1 (Glucocorticoid receptor) represses transcription of [this gene product] [GEREDB; PMID 11502894]
- Tp53 (Cellular tumor antigen p53) represses transcription of [this gene product] [GEREDB; PMID 17077087]
- Zfp384 induces transcription of [this gene product] [ExTRI; PMID 14561216]
- Transcription factors without a cited paper, each regulates transcription of [this gene product]: Cebpa, Ctcf, E2f1, Egr1, Ets1, Fos, Gata2, Gata3, Mitf, Sox2, Stat1, Tfap2c [PAZAR, DoRothEA confidence D]; Foxa1, Hnf4a [ARACNe-GTEx, PAZAR, DoRothEA confidence D]; Maff, Mafk [ENCODE-proximal]

Target: Gsta5
Identifier: E9Q6L7